Organism: Aeoliella mucimassa. Proteins placed by automatic annotation (unreviewed entries).

Sub-pathway: sulfite from sulfate
Step 1 of 3: sulfate adenylyltransferase (EC 2.7.7.4). Genes: cysD (Pan181_02990, A0A518AHD0)
  sulfate + ATP + H(+) = adenosine 5'-phosphosulfate + diphosphate [RHEA:18133]
Step 1 of 3: sulfate adenylyltransferase (EC 2.7.7.4); adenylyl-sulfate kinase (EC 2.7.1.25). Genes: cysNC (Pan181_02960, A0A518AHB7)
  sulfate + ATP + H(+) = adenosine 5'-phosphosulfate + diphosphate [RHEA:18133]
  adenosine 5'-phosphosulfate + ATP = 3'-phosphoadenylyl sulfate + ADP + H(+) [RHEA:24152]
Step 2 of 3: adenylyl-sulfate kinase (EC 2.7.1.25). Genes: cysC (Pan181_05740, A0A518AI37)
  adenosine 5'-phosphosulfate + ATP = 3'-phosphoadenylyl sulfate + ADP + H(+) [RHEA:24152]

Pathway: hydrogen sulfide biosynthesis (sulfur metabolism) in Aeoliella mucimassa.
